MapMan bin: Protein modification > phosphorylation > TKL protein kinase superfamily > LRR-X protein kinase families > protein kinase (LRR-Xa)
Species: Daucus carota
Database: MapMan bin assignment (PLAZA 5.0)
Identifier: 18.4.1.10.1
Parent bin: Protein modification > phosphorylation > TKL protein kinase superfamily > LRR-X protein kinase families

Genes assigned to this bin (4):
- DCAR_007119
- DCAR_011176
- DCAR_012706
- DCAR_018606
